Pathway: Phenylalanine, tyrosine and tryptophan biosynthesis - Stieleria neptunia
KEGG pathway snep00400
Organism: Stieleria neptunia (Prokaryotes > Bacteria > Planctomycetota > Stieleria)
Projected from a reference pathway through KEGG orthologs, so not all of it need apply to this organism.
Class: Metabolism > Amino acid metabolism

## Tryptophan biosynthesis, chorismate => tryptophan (module M00023, complete in this genome)
1) Chorismate => Anthranilate. Chorismate + Ammonia <=> Anthranilate + Pyruvate + H2O (R00985, EC 4.1.3.27). Catalysed by anthranilate synthase component I: trpE (Enr13x_75930); anthranilate synthase component II: trpG (Enr13x_48250), pabA (Enr13x_63670). Alternatively: Chorismate + L-Glutamine <=> Anthranilate + Pyruvate + L-Glutamate (R00986, EC 4.1.3.27). Catalysed by anthranilate synthase component I: trpE; anthranilate synthase component II: trpG, pabA.
2) Anthranilate <=> N-(5-Phospho-D-ribosyl)anthranilate. N-(5-Phospho-D-ribosyl)anthranilate + Diphosphate <=> Anthranilate + 5-Phospho-alpha-D-ribose 1-diphosphate (R01073, EC 2.4.2.18). Catalysed by anthranilate phosphoribosyltransferase: trpD (Enr13x_34960).
3) N-(5-Phospho-D-ribosyl)anthranilate <=> 1-(2-Carboxyphenylamino)-1-deoxy-D-ribulose 5-phosphate (R03509, EC 5.3.1.24). Catalysed by phosphoribosylanthranilate isomerase: trpF (Enr13x_32280).
4) 1-(2-Carboxyphenylamino)-1-deoxy-D-ribulose 5-phosphate <=> Indoleglycerol phosphate. 1-(2-Carboxyphenylamino)-1-deoxy-D-ribulose 5-phosphate <=> Indoleglycerol phosphate + CO2 + H2O (R03508, EC 4.1.1.48). Catalysed by indole-3-glycerol phosphate synthase: trpC (Enr13x_27600).
5) Indoleglycerol phosphate <=> L-Tryptophan. L-Serine + Indoleglycerol phosphate <=> L-Tryptophan + D-Glyceraldehyde 3-phosphate + H2O (R02722, EC 4.2.1.20). Catalysed by tryptophan synthase alpha chain: trpA (Enr13x_35280); tryptophan synthase beta chain: trpB (Enr13x_65710).

## Phenylalanine biosynthesis, chorismate => phenylpyruvate => phenylalanine (module M00024, complete in this genome)
1) Chorismate <=> Prephenate (R01715, EC 5.4.99.5). Catalysed by chorismate mutase: aroH (Enr13x_34870); chorismate mutase / prephenate dehydratase: pheA (Enr13x_65070).
2) Prephenate => Phenylpyruvate. Prephenate <=> Phenylpyruvate + H2O + CO2 (R01373, EC 4.2.1.51). Catalysed by chorismate mutase / prephenate dehydratase: pheA.
3) Phenylpyruvate <=> L-Phenylalanine. L-Phenylalanine + 2-Oxoglutarate <=> Phenylpyruvate + L-Glutamate (R00694, EC 2.6.1.57, 2.6.1.9). Catalysed by histidinol-phosphate aminotransferase: hisC (Enr13x_68130); aromatic-amino-acid transaminase: aspC_3 (Enr13x_78130).

## Shikimate pathway, phosphoenolpyruvate + erythrose-4P => chorismate (module M00022, partly present)
1) Phosphoenolpyruvate + D-Erythrose 4-phosphate => 2-Dehydro-3-deoxy-D-arabino-heptonate 7-phosphate. Phosphoenolpyruvate + D-Erythrose 4-phosphate + H2O <=> 2-Dehydro-3-deoxy-D-arabino-heptonate 7-phosphate + Orthophosphate (R01826, EC 2.5.1.54). Catalysed by 3-deoxy-7-phosphoheptulonate synthase: aroG (Enr13x_75400); 3-deoxy-7-phosphoheptulonate synthase: aroF (Enr13x_15630).
2) 2-Dehydro-3-deoxy-D-arabino-heptonate 7-phosphate => 3-Dehydroquinate. 2-Dehydro-3-deoxy-D-arabino-heptonate 7-phosphate <=> 3-Dehydroquinate + Orthophosphate (R03083, EC 4.2.3.4). Catalysed by 3-dehydroquinate synthase: aroB_1 (Enr13x_02510), aroB_2 (Enr13x_63580).
3) 3-Dehydroquinate <=> 3-Dehydroshikimate. Reaction R03084. No gene is listed for this step.
4) 3-Dehydroshikimate <=> Shikimate. Shikimate + NADP+ <=> 3-Dehydroshikimate + NADPH + H+ (R02413, EC 1.1.1.25). Catalysed by shikimate dehydrogenase: aroE (Enr13x_13280).
5) Shikimate => Shikimate 3-phosphate. ATP + Shikimate <=> ADP + Shikimate 3-phosphate (R02412, EC 2.7.1.71). Catalysed by shikimate kinase: aroL (Enr13x_15480).
6) Shikimate 3-phosphate <=> 5-O-(1-Carboxyvinyl)-3-phosphoshikimate. Phosphoenolpyruvate + Shikimate 3-phosphate <=> Orthophosphate + 5-O-(1-Carboxyvinyl)-3-phosphoshikimate (R03460, EC 2.5.1.19). Catalysed by 3-phosphoshikimate 1-carboxyvinyltransferase: aroA (Enr13x_34030).
7) 5-O-(1-Carboxyvinyl)-3-phosphoshikimate => Chorismate. 5-O-(1-Carboxyvinyl)-3-phosphoshikimate <=> Chorismate + Orthophosphate (R01714, EC 4.2.3.5). Catalysed by chorismate synthase: aroC (Enr13x_63730).

## Further reactions
* 3-(4-Hydroxyphenyl)pyruvate <=> L-Tyrosine. L-Tyrosine + 2-Oxoglutarate <=> 3-(4-Hydroxyphenyl)pyruvate + L-Glutamate (R00734, EC 2.6.1.57, 2.6.1.9). Catalysed by histidinol-phosphate aminotransferase: hisC; aromatic-amino-acid transaminase: aspC_3.
* Prephenate => L-Arogenate. Oxaloacetate + L-Arogenate <=> L-Aspartate + Prephenate (R01731, EC 2.6.1.57). Catalysed by aromatic-amino-acid transaminase: aspC_3.
* L-Arogenate => L-Phenylalanine. L-Arogenate <=> L-Phenylalanine + H2O + CO2 (R00691, EC 4.2.1.51). Catalysed by chorismate mutase / prephenate dehydratase: pheA.
* Indoleglycerol phosphate <=> Indole. Indoleglycerol phosphate <=> Indole + D-Glyceraldehyde 3-phosphate (R02340, EC 4.2.1.20). Catalysed by tryptophan synthase alpha chain: trpA; tryptophan synthase beta chain: trpB.
* Indole => L-Tryptophan. L-Serine + Indole <=> L-Tryptophan + H2O (R00674, EC 4.2.1.20). Catalysed by tryptophan synthase alpha chain: trpA; tryptophan synthase beta chain: trpB.

## Modules complete in this genome
* Tryptophan biosynthesis, chorismate => tryptophan (M00023)
* Phenylalanine biosynthesis, chorismate => phenylpyruvate => phenylalanine (M00024)
